KBase model GCF_000012225.1: Exchange and demand reactions
Organism: Aster yellows witches'-broom phytoplasma AYWB
47 reactions.

Boundary reactions, extracellular space, leaves the system: CO2; Gly-Gln; Gly-Tyr; Gly-Phe; N2; Amylotriose; ala-L-asp-L; Gly-Leu; Gly-Cys; ala-L-glu-L; Hg2+; gly-glu-L; met-L-ala-L; Maltose; D-mannose-6-phosphate; Ala-His; Gly-Met; Cys-Gly; Spermidine; Maltohexaose; ala-L-Thr-L; Ala-Gln; Cd2+; gly-pro-L; L-alanylglycine; Ala-Leu; gly-asn-L; gly-asp-L; Putrescine; Pb.

Boundary reactions, extracellular space, both ways: Co2+; Mg; Mn2+; Zn2+; Cl-; fe3; D-Glucose; NH3; Phosphate; Ca2+; K+; O2; H+; H2O; Cu2+; Sulfate.

Boundary reactions, cytosol, leaves the system: Biomass.